EMBL GEMs Anaerobacillus alkalilacustris DSM 18345: Lipids
Organism: Anaerobacillus alkalilacustris DSM 18345
3 reactions and 2 genes.
The model file names no subsystems; reactions are grouped by the subsystem or pathway that their identifiers have in BiGG, VMH, KEGG or MetaCyc, so a group may be only a fragment of its pathway.

1. Acetyl CoA C acyltransferase  decanoyl CoA, EC 2.3.1.16
   Acetyl-CoA + Decanoyl CoA ⇌ 3-Oxododecanoyl-CoA + CoA  (cytosol)
   Genes: WP_071310280.1

2. Acyl CoA dehydrogenase  2 methylbutnoyl CoA, EC 1.3.99.2
   O2 + 2 2-Methylbutanoyl-CoA → 2 H2O + 2 Trans-2-Methylbut-2-enoyl-CoA  (cytosol)
   Genes: WP_071308488.1

3. Acyl CoA dehydrogenase  decanoyl CoA, EC 1.1.1, 1.3.99.3
   NAD+ + Decanoyl CoA ⇌ Trans-Dec-2-enoyl-CoA + H+ + NADH  (cytosol)